Organism: Lederbergia lenta. Proteins placed by automatic annotation (unreviewed entries).

Sub-pathway: protein N(6)-(lipoyl)lysine from lipoate
Step 1 of 2: lipoate--protein ligase (EC 6.3.1.20). Genes: lplJ (NCTC4824_03014, A0A2X4WD56)
  L-lysyl-[lipoyl-carrier protein] + (R)-lipoate + ATP = N(6)-[(R)-lipoyl]-L-lysyl-[lipoyl-carrier protein] + AMP + diphosphate + H(+) [RHEA:49288]

Pathway: protein lipoylation via exogenous pathway (protein modification) in Lederbergia lenta.
